# Naphthalene degradation - Vibrio scophthalmi
KEGG pathway vsc00626
Organism: Vibrio scophthalmi (Prokaryotes > Bacteria > other Gammaproteobacteria > Vibrio)
Derived from the reference map by orthology, which does not show that the pathway is active here.
Class: Metabolism > Xenobiotics biodegradation and metabolism

## Reactions
  1-Hydroxymethylnaphthalene => 1-Naphthaldehyde. 1-Hydroxymethylnaphthalene + NAD+ <=> 1-Naphthaldehyde + NADH + H+ (R06917, EC 1.1.1.1). Catalysed by S-(hydroxymethyl)glutathione dehydrogenase / alcohol dehydrogenase: frmA (VSVS12_02828), VSVS12_04301; acetaldehyde dehydrogenase / alcohol dehydrogenase: adhE (VSVS12_01118).
  (2-Naphthyl)methanol => 2-Naphthaldehyde. (2-Naphthyl)methanol + NAD+ <=> 2-Naphthaldehyde + NADH + H+ (R06927, EC 1.1.1.1). Catalysed by S-(hydroxymethyl)glutathione dehydrogenase / alcohol dehydrogenase: frmA, VSVS12_04301; acetaldehyde dehydrogenase / alcohol dehydrogenase: adhE.
